# Lipid metabolism > phytosterol metabolism > phytosterol esterification

Organism: Spirodela polyrhiza
Source: MapMan bin assignment (MapMan store resource 545)

Lipid metabolism > phytosterol metabolism > phytosterol esterification > phospholipid:sterol acyltransferase (1):
- spipo1g0066600

Lipid metabolism > phytosterol metabolism > phytosterol esterification > acyl-CoA:cholesterol acyltransferase (3):
- spipo1g0046700
- spipo1g0046800
- spipo1g0047000

Identifier: 5.5.4
Parent bin: Lipid metabolism > phytosterol metabolism
Child terms with annotated genes: Lipid metabolism > phytosterol metabolism > phytosterol esterification > phospholipid:sterol acyltransferase (1); Lipid metabolism > phytosterol metabolism > phytosterol esterification > acyl-CoA:cholesterol acyltransferase (3)
